2490855.3 (emmamglass/ProbioticsAndWomensHealth): D-Glutamine and D-glutamate metabolism
Organism: Lachnoanaerobaculum gingivalis
3 reactions and 3 genes.
The model file names no subsystems; reactions are grouped by the subsystem or pathway that their identifiers have in BiGG, VMH, KEGG or MetaCyc, so a group may be only a fragment of its pathway.
The model names genes by KEGG entries, such as lua:D4A81_03095. These are probably homologs, not this organism's own genes.

reaction | equation | compartment | EC | gene rule | PMID
rxn02286_c: UDP-N-acetylmuramate:L-alanine ligase (ADP-forming) | L-Alanine + UDP-MurNAc + ATP => UDP-N-acetylmuramoyl-L-alanine + ADP + Phosphate + H+ | cytosol | 6.3.2.8 | lua:D4A81_03095 | -
rxn02008_c: UDP-N-acetylmuramoyl-L-alanine:D-glutamate ligase(ADP-forming) | UDP-N-acetylmuramoyl-L-alanine + ATP + D-Glutamate => UDP-N-acetylmuramoyl-L-alanyl-D-glutamate + ADP + Phosphate + H+ | cytosol | 6.3.2.9 | lua:D4A81_08605 | -
rxn00193_c: Glutamate Racemase | L-Glutamate <=> D-Glutamate | cytosol | 5.1.1.3 | lua:D4A81_12315 | -

Genes: lua:D4A81_03095, lua:D4A81_12315, lua:D4A81_08605